N-acetylmuramate degradation in Siansivirga zeaxanthinifaciens CC-SAMT-1

Class: Amino-sugar metabolism. Proteins placed by automatic annotation (unreviewed entries).

Member: N-acetylmuramic acid 6-phosphate etherase (EC 4.2.1.126). Genes: murQ (AW14_14000, A0A0C5WEC1)
  N-acetyl-D-muramate 6-phosphate + H2O = N-acetyl-D-glucosamine 6-phosphate + (R)-lactate [RHEA:26410]
